Succinate-semialdehyde dehydrogenase, mitochondrial (Aldehyde dehydrogenase family 1 member A3, Aldh1a3, UniProt Q8K4D8)

Organism: Rattus norvegicus
EC: 1.2.1.5
Copies in the complex: 4

Function:
NAD-dependent aldehyde dehydrogenase that catalyzes the formation of retinoic acid (By similarity). Has high activity with all-trans retinal, and has much lower in vitro activity with acetaldehyde (By similarity). Required for the biosynthesis of normal levels of retinoic acid in the embryonic ocular and nasal regions; retinoic acid is required for normal embryonic development of the eye and the nasal region (By similarity).

Reactions catalysed:
Succinic acid semialdehyde + NAD + Water => Succinic acid + NADH + Hydrogen Ion